Organism: Spirodela polyrhiza
Source: MapMan bin assignment (MapMan store resource 545)

Genes assigned to this bin (1):
- spipo23g0041500

MapMan bin: Cell division > DNA replication > telomere replication > telomerase ribonucleoprotein complex > reverse transcriptase protein component TERT
Identifier: 13.1.5.1.1
Parent bin: Cell division > DNA replication > telomere replication > telomerase ribonucleoprotein complex
